Organism: Lupinus albus
Source: MapMan bin assignment (PLAZA 5.0)

Nucleocytoplasmic transport (99):
Lalb_Chr14g0373481, Lalb_Chr12g0205231, Lalb_Chr06g0167551, Lalb_Chr02g0156311, Lalb_Chr24g0395791, Lalb_Chr08g0234831, Lalb_Chr05g0211611, Lalb_Chr19g0124371, Lalb_Chr09g0322931, Lalb_Chr04g0247201, Lalb_Chr01g0010681, Lalb_Chr15g0089321, Lalb_Chr02g0149531, Lalb_Chr11g0075801, Lalb_Chr05g0213591, Lalb_Chr09g0324311, Lalb_Chr01g0015591, Lalb_Chr04g0261021, Lalb_Chr02g0143501, Lalb_Chr20g0121031, Lalb_Chr04g0258061, Lalb_Chr15g0076791, Lalb_Chr05g0213141, Lalb_Chr09g0330891, Lalb_Chr19g0130041,
Lalb_Chr20g0117701, Lalb_Chr13g0295751, Lalb_Chr02g0144511, Lalb_Chr15g0084151, Lalb_Chr04g0261101, Lalb_Chr07g0186561, Lalb_Chr14g0364241, Lalb_Chr07g0182191, Lalb_Chr10g0092151, Lalb_Chr12g0206321, Lalb_Chr07g0182441, Lalb_Chr22g0358001, Lalb_Chr23g0268781, Lalb_Chr04g0264341, Lalb_Chr11g0061181, Lalb_Chr10g0092141, Lalb_Chr17g0342751, Lalb_Chr21g0306461, Lalb_Chr18g0058931, Lalb_Chr05g0223931, Lalb_Chr11g0068011, Lalb_Chr10g0101321, Lalb_Chr16g0390741, Lalb_Chr18g0044041, Lalb_Chr02g0147941,
Lalb_Chr06g0168571, Lalb_Chr08g0243941, Lalb_Chr06g0175731, Lalb_Chr08g0243921, Lalb_Chr25g0284181, Lalb_Chr13g0295071, Lalb_Chr02g0156721, Lalb_Chr04g0255081, Lalb_Chr01g0009821, Lalb_Chr25g0279011, Lalb_Chr07g0181831, Lalb_Chr02g0150891, Lalb_Chr01g0001341, Lalb_Chr24g0395581, Lalb_Chr09g0320281, Lalb_Chr09g0332141, Lalb_Chr16g0376601, Lalb_Chr06g0161791, Lalb_Chr19g0140031, Lalb_Chr21g0307001, Lalb_Chr22g0359051, Lalb_Chr22g0351201, Lalb_Chr06g0164771, Lalb_Chr04g0254381, Lalb_Chr03g0035601,
Lalb_Chr24g0396111, Lalb_Chr13g0298331, Lalb_Chr22g0357991, Lalb_Chr12g0206041, Lalb_Chr19g0128991, Lalb_Chr19g0126671, Lalb_Chr21g0312741, Lalb_Chr14g0362511, Lalb_Chr20g0123491, Lalb_Chr16g0379471, Lalb_Chr05g0222211, Lalb_Chr11g0063871, Lalb_Chr06g0163001, Lalb_Chr01g0000981, Lalb_Chr10g0107611, Lalb_Chr14g0373701, Lalb_Chr02g0144681, Lalb_Chr05g0211291, Lalb_Chr06g0164651, Lalb_Chr13g0300671, Lalb_Chr21g0310371, Lalb_Chr14g0373091, Lalb_Chr11g0072121, Lalb_Chr21g0315021

MapMan bin: Protein translocation > nucleus
Identifier: 23.5
Parent bin: Protein translocation
Child terms with annotated genes: Protein translocation > nucleus > nucleocytoplasmic transport (99)
